A KEGG organism pathway
Organism: Mahella australiensis (Prokaryotes > Bacteria > Clostridia > Mahella)
Derived from the reference map by orthology, which does not show that the pathway is active here.

Reaction sequence 1
Step 1: L-Aspartate => 4-Phospho-L-aspartate. ATP + L-Aspartate <=> ADP + 4-Phospho-L-aspartate (R00480, EC 2.7.2.4). Catalysed by aspartate kinase: Mahau_0706.
Step 2: 4-Phospho-L-aspartate => L-Aspartate 4-semialdehyde. L-Aspartate 4-semialdehyde + Orthophosphate + NADP+ <=> 4-Phospho-L-aspartate + NADPH + H+ (R02291, EC 1.2.1.11). Catalysed by aspartate-semialdehyde dehydrogenase: Mahau_0735.
Step 3: L-Aspartate 4-semialdehyde <=> L-Homoserine. L-Homoserine + NAD+ <=> L-Aspartate 4-semialdehyde + NADH + H+ (R01773, EC 1.1.1.3). Catalysed by homoserine dehydrogenase: Mahau_0703. Alternatively: L-Homoserine + NADP+ <=> L-Aspartate 4-semialdehyde + NADPH + H+ (R01775, EC 1.1.1.3). Catalysed by homoserine dehydrogenase: Mahau_0703.
Step 4: L-Homoserine => O-Phospho-L-homoserine. ATP + L-Homoserine <=> ADP + O-Phospho-L-homoserine (R01771, EC 2.7.1.39). Catalysed by homoserine kinase: Mahau_0705.
Step 5: O-Phospho-L-homoserine => L-Threonine. O-Phospho-L-homoserine + H2O <=> L-Threonine + Orthophosphate (R01466, EC 4.2.3.1). Catalysed by threonine synthase: Mahau_0704.

Further reactions
- Glycine <=> L-Serine. 5,10-Methylenetetrahydrofolate + Glycine + H2O <=> Tetrahydrofolate + L-Serine (R00945, EC 2.1.2.1). Catalysed by glycine hydroxymethyltransferase: Mahau_0939.
- 3-Phospho-D-glycerate <=> 3-Phosphonooxypyruvate. 3-Phospho-D-glycerate + NAD+ <=> 3-Phosphonooxypyruvate + NADH + H+ (R01513, EC 1.1.1.95). Catalysed by D-3-phosphoglycerate dehydrogenase / 2-oxoglutarate reductase: Mahau_1311, Mahau_0665.
- L-Threonine <=> Glycine. L-Threonine <=> Glycine + Acetaldehyde (R00751, EC 4.1.2.48). Catalysed by threonine aldolase: Mahau_0348.
- Glycine <=> L-2-Amino-3-oxobutanoic acid. Acetyl-CoA + Glycine <=> CoA + L-2-Amino-3-oxobutanoic acid (R00371, EC 2.3.1.29). Catalysed by glycine C-acetyltransferase: Mahau_2241.
- Glycine <=> L-Allothreonine. L-Allothreonine <=> Glycine + Acetaldehyde (R06171, EC 4.1.2.48). Catalysed by threonine aldolase: Mahau_0348.
- L-Serine => L-Tryptophan. L-Serine + Indoleglycerol phosphate <=> L-Tryptophan + D-Glyceraldehyde 3-phosphate + H2O (R02722, EC 4.2.1.20). Catalysed by tryptophan synthase alpha chain: Mahau_0533; tryptophan synthase beta chain: Mahau_0532; tryptophan synthase beta chain: Mahau_1948.
- D-Glycerate => 2-Phospho-D-glycerate. D-Glycerate + ATP <=> 2-Phospho-D-glycerate + ADP (R08572, EC 2.7.1.165). Catalysed by glycerate 2-kinase: Mahau_0401.
- 2-Phospho-D-glycerate <=> 3-Phospho-D-glycerate (R01518, EC 5.4.2.12). Catalysed by 2,3-bisphosphoglycerate-independent phosphoglycerate mutase: Mahau_1478.

The pathway described above: Glycine, serine and threonine metabolism - Mahella australiensis
KEGG pathway mas00260
Class: Metabolism > Amino acid metabolism

Modules complete in this genome
- Threonine biosynthesis, aspartate => homoserine => threonine (M00018)
